Carbapenem biosynthesis - Niveibacterium microcysteis
KEGG pathway niv00332
Organism: Niveibacterium microcysteis (Prokaryotes > Bacteria > Betaproteobacteria > Niveibacterium)
The steps and any description are KEGG's general ones. This genome's genes are matched to them by orthology.
Class: Metabolism > Biosynthesis of other secondary metabolites

Carbapenems are broad-spectrum beta-lactam antibiotics, which are often considered as the antibiotics of last resort. A naturally occurring carbapenem, thienamycin, was first discovered in Streptomyces cattleya. This diagram shows how a simple carbapenem, carbapenem-3-carboxylate, is synthesized from malonyl-CoA and pyrroline-5-carboxylate. For structurally complex carbapenems, such as thienamycin, olivanic acid, epi-thienamycin and carbapenems of the OA-6129 group, uncertainty remains about the mechanism and timing for the inversion of the C-5 carbapenam bridgehead, the desaturation of the C-2/C-3 bond and the attachment of the C-2 and C-6 side chains.

Reactions
- L-Glutamate => L-Glutamyl 5-phosphate. ATP + L-Glutamate <=> ADP + L-Glutamyl 5-phosphate (R00239, EC 2.7.2.11). Catalysed by glutamate 5-kinase: JY500_15440.
- L-Glutamyl 5-phosphate => L-Glutamate 5-semialdehyde. L-Glutamate 5-semialdehyde + Orthophosphate + NADP+ <=> L-Glutamyl 5-phosphate + NADPH + H+ (R03313, EC 1.2.1.41). Catalysed by glutamate-5-semialdehyde dehydrogenase: JY500_17330.
